Pathway: Arginine biosynthesis - Dialister hominis
KEGG pathway dho00220
Organism: Dialister hominis (Prokaryotes > Bacteria > other Bacillota > Dialister)
Derived from the reference map by orthology, which does not show that the pathway is active here.
Class: Metabolism > Amino acid metabolism

## Arginine biosynthesis, ornithine => arginine (module M00844, complete in this genome)
1. Carbamoyl phosphate + L-Ornithine => L-Citrulline. Carbamoyl phosphate + L-Ornithine <=> Orthophosphate + L-Citrulline (R01398, EC 2.1.3.3). Catalysed by ornithine carbamoyltransferase: arcB (Dia5BBH33_02360).
2. L-Citrulline + L-Aspartate => N-(L-Arginino)succinate. ATP + L-Citrulline + L-Aspartate <=> AMP + Diphosphate + N-(L-Arginino)succinate (R01954, EC 6.3.4.5). Catalysed by argininosuccinate synthase: Dia5BBH33_14070.
3. N-(L-Arginino)succinate => L-Arginine + Fumarate. N-(L-Arginino)succinate <=> Fumarate + L-Arginine (R01086, EC 4.3.2.1). Catalysed by argininosuccinate lyase: argH_1 (Dia5BBH33_04070), argH_2 (Dia5BBH33_14060).

## Arginine biosynthesis, glutamate => acetylcitrulline => arginine (module M00845, partly present)
1. L-Glutamate => N-Acetyl-L-glutamate. Reaction R00259. No gene is listed for this step.
2. N-Acetyl-L-glutamate => N-Acetyl-L-glutamate 5-phosphate. ATP + N-Acetyl-L-glutamate <=> ADP + N-Acetyl-L-glutamate 5-phosphate (R02649, EC 2.7.2.8). Catalysed by acetylglutamate kinase: argB (Dia5BBH33_02340).
3. N-Acetyl-L-glutamate 5-phosphate => N-Acetyl-L-glutamate 5-semialdehyde. N-Acetyl-L-glutamate 5-semialdehyde + Orthophosphate + NADP+ <=> N-Acetyl-L-glutamate 5-phosphate + NADPH + H+ (R03443, EC 1.2.1.38). Catalysed by N-acetyl-gamma-glutamyl-phosphate reductase: argC (Dia5BBH33_02350).
4. N-Acetyl-L-glutamate 5-semialdehyde => N-Acetylornithine. N-Acetylornithine + 2-Oxoglutarate <=> N-Acetyl-L-glutamate 5-semialdehyde + L-Glutamate (R02283, EC 2.6.1.11). Catalysed by acetylornithine/N-succinyldiaminopimelate aminotransferase: Dia5BBH33_02330.
5. N-Acetylornithine + Carbamoyl phosphate => N-Acetyl-L-citrulline. Reaction R07245. No gene is listed for this step.
6. N-Acetyl-L-citrulline => L-Citrulline. Reaction R09107. No gene is listed for this step.
7. L-Citrulline + L-Aspartate => N-(L-Arginino)succinate. Reaction R01954 (Dia5BBH33_14070), as in step 2 of module M00844.
8. N-(L-Arginino)succinate => L-Arginine + Fumarate. Reaction R01086 (argH_1, argH_2), as in step 3 of module M00844.

## Ornithine-ammonia cycle (module M00978, partly present)
1. Ammonia => L-Glutamine. ATP + L-Glutamate + Ammonia <=> ADP + Orthophosphate + L-Glutamine (R00253, EC 6.3.1.2). Catalysed by glutamine synthetase: glnA_1 (Dia5BBH33_06230), glnA_2 (Dia5BBH33_06240).
2. L-Glutamine => Carbamoyl phosphate. 2 ATP + L-Glutamine + HCO3- + H2O <=> 2 ADP + Orthophosphate + L-Glutamate + Carbamoyl phosphate (R00575, EC 6.3.5.5). Catalysed by carbamoyl-phosphate synthase large subunit: Dia5BBH33_11800; carbamoyl-phosphate synthase small subunit: carA (Dia5BBH33_11810).
3. Carbamoyl phosphate => L-Citrulline. Reaction R01398 (arcB), as in step 1 of module M00844.
4. L-Citrulline => N-(L-Arginino)succinate. Reaction R01954 (Dia5BBH33_14070), as in step 2 of module M00844.
5. N-(L-Arginino)succinate => L-Arginine. Reaction R01086 (argH_1, argH_2), as in step 3 of module M00844.
6. L-Arginine => CO2 + Ammonia. Reaction R13308. No gene is listed for this step.

## Further reactions
* L-Arginine => L-Ornithine + Urea. L-Arginine + H2O <=> L-Ornithine + Urea (R00551, EC 3.5.3.1). Catalysed by arginase: Dia5BBH33_18680.
* L-Glutamate <=> Ammonia. L-Glutamate + NAD+ + H2O <=> 2-Oxoglutarate + Ammonia + NADH + H+ (R00243, EC 1.4.1.3). Catalysed by glutamate dehydrogenase (NAD(P)+): Dia5BBH33_15310.
* L-Glutamate <=> Ammonia. L-Glutamate + NADP+ + H2O <=> 2-Oxoglutarate + Ammonia + NADPH + H+ (R00248, EC 1.4.1.3). Catalysed by glutamate dehydrogenase (NAD(P)+): Dia5BBH33_15310.
* L-Glutamine => Ammonia. L-Glutamine + H2O <=> L-Glutamate + Ammonia (R00256, EC 6.3.5.5). Catalysed by carbamoyl-phosphate synthase large subunit: Dia5BBH33_11800; carbamoyl-phosphate synthase small subunit: carA.

## Modules complete in this genome
* Arginine biosynthesis, ornithine => arginine (M00844)
